A KEGG organism pathway
Organism: Bacteroidetes bacterium (Prokaryotes > Bacteria > Bacteroidota > unclassified Bacteroidetes)
Derived from the reference map by orthology, which does not show that the pathway is active here.

## Genes
  AEM51_02545: hypothetical protein [K02557]
  AEM51_00060: RNA polymerase sigma factor rpoD [K03086]
  AEM51_12815: RNA polymerase sigma54 factor [K03092]

This pathway is Flagellar assembly - Bacteroidetes bacterium.
KEGG pathway bbau02040
Class: Cellular Processes > Cell motility
